D-alanine biosynthesis in Halorhodospira halochloris

Class: Amino-acid biosynthesis. Proteins placed by automatic annotation (unreviewed entries).

Sub-pathway: D-alanine from L-alanine
Step 1 of 1: alanine racemase (EC 5.1.1.1). Genes: alr (HH1059_05230, A0A110B4T8)
  L-alanine = D-alanine [RHEA:20249]
